Organism: Thiohalocapsa marina. Proteins placed by automatic annotation (unreviewed entries).

Member. Genes: hypF (F2Q65_07085, A0A5M8FSS1)
  C-terminal L-cysteinyl-[HypE protein] + carbamoyl phosphate + ATP + H2O = C-terminal S-carboxamide-L-cysteinyl-[HypE protein] + AMP + phosphate + diphosphate + H(+) [RHEA:55636]

Pathway: [NiFe] hydrogenase maturation (protein modification) in Thiohalocapsa marina.
